L-lysine degradation via saccharopine pathway in Probosciger aterrimus

Class: Amino-acid degradation. Proteins placed by automatic annotation (unreviewed entries).

Sub-pathway: glutaryl-CoA from L-lysine
Step 1 of 6: saccharopine dehydrogenase (NAD(+), L-glutamate-forming) (EC 1.5.1.9); saccharopine dehydrogenase (NADP(+), L-lysine-forming) (EC 1.5.1.8). Genes: Aass (PROATE_R04627, A0A7K5F8E3)
  L-saccharopine + NAD(+) + H2O = (S)-2-amino-6-oxohexanoate + L-glutamate + NADH + H(+) [RHEA:24520]
  L-saccharopine + NADP(+) + H2O = L-lysine + 2-oxoglutarate + NADPH + H(+) [RHEA:19373]

Not placed at a step:
Other members. Genes: Dlst (PROATE_R08346, A0A7K5FL40)
